A KEGG organism pathway
Organism: Brevibacterium luteolum (Prokaryotes > Bacteria > Actinomycetota > Brevibacterium)
Derived from the reference map by orthology, which does not show that the pathway is active here.

Genes
  EW640_10790: peptidylprolyl isomerase [K03767; EC 5.2.1.8]

The pathway described above: Viral life cycle - HIV-1 - Brevibacterium luteolum
KEGG pathway blut03250
Class: Genetic Information Processing > Information processing in viruses
